Galactose metabolism - Methylococcus mesophilus
KEGG pathway mmeo00052
Organism: Methylococcus mesophilus (Prokaryotes > Bacteria > other Gammaproteobacteria > Methylococcus)
The steps and any description are KEGG's general ones. This genome's genes are matched to them by orthology.
Class: Metabolism > Carbohydrate metabolism

## Reactions
UDP-alpha-D-galactose <=> UDP-glucose. UDP-glucose <=> UDP-alpha-D-galactose (R00291, EC 5.1.3.2). Catalysed by UDP-glucose 4-epimerase: galE (OOT43_07950).
D-Tagatose 6-phosphate <=> D-Tagatose 1,6-bisphosphate. D-Tagatose 6-phosphate + ATP <=> D-Tagatose 1,6-bisphosphate + ADP (R03236, EC 2.7.1.11). Catalysed by ATP-dependent phosphofructokinase / diphosphate-dependent phosphofructokinase: OOT43_03730.
alpha-D-Glucose <=> alpha-D-Glucose 6-phosphate. ATP + alpha-D-Glucose <=> ADP + alpha-D-Glucose 6-phosphate (R01786, EC 2.7.1.2). Catalysed by glucokinase: glk (OOT43_08520).
Galactan => D-Galactose. Galactan + H2O <=> D-Galactose + Galactan (R01105, EC 3.2.1.23). Catalysed by beta-galactosidase: OOT43_17490.
Sucrose => D-Glucose + D-Fructose. Sucrose + H2O <=> D-Fructose + D-Glucose (R00801, EC 3.2.1.20). Catalysed by alpha-glucosidase: OOT43_17495.
D-Glucose 1-phosphate <=> UDP-glucose. UTP + D-Glucose 1-phosphate <=> Diphosphate + UDP-glucose (R00289, EC 2.7.7.9). Catalysed by UTP--glucose-1-phosphate uridylyltransferase: galU (OOT43_03885), galU (OOT43_19600).
D-Glucose 1-phosphate <=> alpha-D-Glucose 6-phosphate (R00959, EC 5.4.2.2). Catalysed by phosphoglucomutase: OOT43_16480; phosphomannomutase / phosphoglucomutase: OOT43_10500.
